A KEGG organism pathway
Organism: Allosphingosinicella flava (Prokaryotes > Bacteria > Alphaproteobacteria > Allosphingosinicella)
Projected from a reference pathway through KEGG orthologs, so not all of it need apply to this organism.

[Genes]
rpsA (IC614_00885): 30S ribosomal protein S1 [K02945]
rpsB (IC614_03795): 30S ribosomal protein S2 [K02967]
rpsC (IC614_06955): 30S ribosomal protein S3 [K02982]
rpsD (IC614_02215): 30S ribosomal protein S4 [K02986]
rpsE (IC614_06900): 30S ribosomal protein S5 [K02988]
rpsF (IC614_05015): 30S ribosomal protein S6 [K02990]
rpsG (IC614_07005): 30S ribosomal protein S7 [K02992]
rpsH (IC614_06915): 30S ribosomal protein S8 [K02994]
rpsI (IC614_00310): 30S ribosomal protein S9 [K02996]
rpsJ (IC614_06990): 30S ribosomal protein S10 [K02946]
rpsK (IC614_06855): 30S ribosomal protein S11 [K02948]
IC614_07010: 30S ribosomal protein S12 [K02950]
rpsM (IC614_06860): 30S ribosomal protein S13 [K02952]
rpsN (IC614_06920): 30S ribosomal protein S14 [K02954]
rpsO (IC614_10690): 30S ribosomal protein S15 [K02956]
rpsP (IC614_04210): 30S ribosomal protein S16 [K02959]
rpsQ (IC614_06940): 30S ribosomal protein S17 [K02961]
IC614_05020: 30S ribosomal protein S18 [K02963]
rpsS (IC614_06965): 30S ribosomal protein S19 [K02965]
rpsT (IC614_04930): 30S ribosomal protein S20 [K02968]
IC614_08585: 30S ribosomal protein S21 [K02970]
rplA (IC614_00625): 50S ribosomal protein L1 [K02863]
rplB (IC614_06970): 50S ribosomal protein L2 [K02886]
rplC (IC614_06985): 50S ribosomal protein L3 [K02906]
rplD (IC614_06980): 50S ribosomal protein L4 [K02926]
rplE (IC614_06925): 50S ribosomal protein L5 [K02931]
rplF (IC614_06910): 50S ribosomal protein L6 [K02933]
rplL (IC614_00575): 50S ribosomal protein L7/L12 [K02935]
rplI (IC614_05025): 50S ribosomal protein L9 [K02939]
rplJ (IC614_00580): 50S ribosomal protein L10 [K02864]
rplK (IC614_00630): 50S ribosomal protein L11 [K02867]
rplM (IC614_00315): 50S ribosomal protein L13 [K02871]
rplN (IC614_06935): 50S ribosomal protein L14 [K02874]
IC614_06890: 50S ribosomal protein L15 [K02876]
rplP (IC614_06950): 50S ribosomal protein L16 [K02878]
rplQ (IC614_06845): 50S ribosomal protein L17 [K02879]
rplR (IC614_06905): 50S ribosomal protein L18 [K02881]
rplS (IC614_04185): 50S ribosomal protein L19 [K02884]
rplT (IC614_10190): 50S ribosomal protein L20 [K02887]
rplU (IC614_00150): 50S ribosomal protein L21 [K02888]
rplV (IC614_06960): 50S ribosomal protein L22 [K02890]
IC614_06975: 50S ribosomal protein L23 [K02892]
rplX (IC614_06930): 50S ribosomal protein L24 [K02895]
IC614_04830: 50S ribosomal protein L25/general stress protein Ctc [K02897]
rpmA (IC614_00145): 50S ribosomal protein L27 [K02899]
rpmB (IC614_08925): 50S ribosomal protein L28 [K02902]
rpmC (IC614_06945): 50S ribosomal protein L29 [K02904]
rpmD (IC614_06895): 50S ribosomal protein L30 [K02907]
rpmE (IC614_03725): 50S ribosomal protein L31 [K02909]
rpmF (IC614_08080): 50S ribosomal protein L32 [K02911]
rpmG (IC614_09705): 50S ribosomal protein L33 [K02913]
rpmH (IC614_02410): 50S ribosomal protein L34 [K02914]
rpmI (IC614_10185): 50S ribosomal protein L35 [K02916]
rpmJ (IC614_10365): 50S ribosomal protein L36 [K02919]
IC614_10545: 16S ribosomal RNA [K01977]
IC614_10560: 23S ribosomal RNA [K01980]
rrf (IC614_10565): 5S ribosomal RNA [K01985]

The pathway described above: Ribosome - Allosphingosinicella flava
KEGG pathway sflv03010
Class: Genetic Information Processing > Translation
